Transport reactions in Esox lucius (part 19 of 19)
Subsystem of 8010 (GEMsforTrophicLevels), a genome-scale metabolic model of Esox lucius. It holds 3912 reactions and 720 genes.

3782. Transport of 1-Tridecanoylglycerophosphoethanolamine (C13:0 Pe), Vescicular (Pe13_HSt1e), EC 3.6.3.44, 3.6.3.1
   1-Tridecanoylglycerophosphoethanolamine (C13:0 Pe) [extracellular] => 1-Tridecanoylglycerophosphoethanolamine (C13:0 Pe) [cytosol]
   Evidence: PMID 10856719

3783. Transport of 1-Myristoylglycerophosphoethanolamine (C14:0 Pe) (PE14_HSABCt), EC 3.6.3.1
   ATP [cytosol] + H2O [cytosol] + 1-Myristoylglycerophosphoethanolamine (C14:0 Pe) [cytosol] => ADP [cytosol] + H+ [cytosol] + Pi [cytosol] + 1-Myristoylglycerophosphoethanolamine (C14:0 Pe) [extracellular]
   Genes: atp11c or atp11a or LOC105016621
   Evidence: PMID 25947375

3784. Transport of 1-Myristoylglycerophosphoethanolamine (C14:0 Pe), Vescicular (PE14_HSt1e), EC 3.6.3.44, 3.6.3.1
   1-Myristoylglycerophosphoethanolamine (C14:0 Pe) [extracellular] => 1-Myristoylglycerophosphoethanolamine (C14:0 Pe) [cytosol]
   Evidence: PMID 10856719

3785. Transport of 1-Pentadecanoylglycerophosphoethanolamine (C15:0 Pe) (PE15_HSABCt), EC 3.6.3.1
   ATP [cytosol] + H2O [cytosol] + 1-Pentadecanoylglycerophosphoethanolamine (C15:0 Pe) [cytosol] => ADP [cytosol] + H+ [cytosol] + Pi [cytosol] + 1-Pentadecanoylglycerophosphoethanolamine (C15:0 Pe) [extracellular]
   Genes: atp11c or atp11a or LOC105016621
   Evidence: PMID 25947375

3786. Transport of 1-Pentadecanoylglycerophosphoethanolamine (C15:0 Pe), Vescicular (PE15_HSt1e), EC 3.6.3.44, 3.6.3.1
   1-Pentadecanoylglycerophosphoethanolamine (C15:0 Pe) [extracellular] => 1-Pentadecanoylglycerophosphoethanolamine (C15:0 Pe) [cytosol]
   Evidence: PMID 10856719

3787. Transport of 1-Hexadecenoylglycerophosphoethanolamine (C16:1 Pe, Delta 9) (PE161_HSABCt), EC 3.6.3.1
   ATP [cytosol] + H2O [cytosol] + 1-Hexadecenoylglycerophosphoethanolamine (C16:1 Pe, Delta 9) [cytosol] => ADP [cytosol] + H+ [cytosol] + Pi [cytosol] + 1-Hexadecenoylglycerophosphoethanolamine (C16:1 Pe, Delta 9) [extracellular]
   Genes: atp11c or atp11a or LOC105016621
   Evidence: PMID 25947375

3788. Transport of 1-Hexadecenoylglycerophosphoethanolamine (C16:1 Pe, Delta 9), Vescicular (PE161_HSt1e), EC 3.6.3.44, 3.6.3.1
   1-Hexadecenoylglycerophosphoethanolamine (C16:1 Pe, Delta 9) [extracellular] => 1-Hexadecenoylglycerophosphoethanolamine (C16:1 Pe, Delta 9) [cytosol]
   Evidence: PMID 10856719

3789. Transport of 1-Heptadecanoylglycerophosphoethanolamine (C17:0 Pe) (PE17_HSABCt), EC 3.6.3.1
   ATP [cytosol] + H2O [cytosol] + 1-Heptadecanoylglycerophosphoethanolamine (C17:0 Pe) [cytosol] => ADP [cytosol] + H+ [cytosol] + Pi [cytosol] + 1-Heptadecanoylglycerophosphoethanolamine (C17:0 Pe) [extracellular]
   Genes: atp11c or atp11a or LOC105016621
   Evidence: PMID 25947375

3790. Transport of 1-Heptadecanoylglycerophosphoethanolamine (C17:0 Pe), Vescicular (PE17_HSt1e), EC 3.6.3.44, 3.6.3.1
   1-Heptadecanoylglycerophosphoethanolamine (C17:0 Pe) [extracellular] => 1-Heptadecanoylglycerophosphoethanolamine (C17:0 Pe) [cytosol]
   Evidence: PMID 10856719

3791. 1-Eicosatrienoylglycerophosphoethanolamine (Delta 11, 14, 17), Lpe (20:3) (PE203_HSABCt), EC 3.6.3.1
   ATP [cytosol] + H2O [cytosol] + 1-Eicosatrienoylglycerophosphoethanolamine (Delta 11, 14, 17), Lpe (20:3) [cytosol] => ADP [cytosol] + H+ [cytosol] + Pi [cytosol] + 1-Eicosatrienoylglycerophosphoethanolamine (Delta 11, 14, 17), Lpe (20:3) [extracellular]
   Genes: atp11c or atp11a or LOC105016621
   Evidence: PMID 25947375

3792. 1-Eicosatrienoylglycerophosphoethanolamine (Delta 11, 14, 17), Lpe (20:3), Vescicular (PE203_HSt1e), EC 3.6.3.44, 3.6.3.1
   1-Eicosatrienoylglycerophosphoethanolamine (Delta 11, 14, 17), Lpe (20:3) [extracellular] => 1-Eicosatrienoylglycerophosphoethanolamine (Delta 11, 14, 17), Lpe (20:3) [cytosol]
   Evidence: PMID 10856719

3793. Transport of 1-Docosahexenoylglyceroethanolamine (Delta 4, 7, 10, 13, 16, 19), Lpe (22:6) (PE226_HSABCt), EC 3.6.3.1
   ATP [cytosol] + H2O [cytosol] + 1-Docosahexenoylglyceroethanolamine (Delta 4, 7, 10, 13, 16, 19), Lpe (22:6) [cytosol] => ADP [cytosol] + H+ [cytosol] + Pi [cytosol] + 1-Docosahexenoylglyceroethanolamine (Delta 4, 7, 10, 13, 16, 19), Lpe (22:6) [extracellular]
   Genes: atp11c or atp11a or LOC105016621
   Evidence: PMID 25947375

3794. Transport of 1-Docosahexenoylglyceroethanolamine (Delta 4, 7, 10, 13, 16, 19), Lpe (22:6), Vescicular (PE226_HSt1e), EC 3.6.3.44, 3.6.3.1
   1-Docosahexenoylglyceroethanolamine (Delta 4, 7, 10, 13, 16, 19), Lpe (22:6) [extracellular] => 1-Docosahexenoylglyceroethanolamine (Delta 4, 7, 10, 13, 16, 19), Lpe (22:6) [cytosol]
   Evidence: PMID 10856719

3795. Transport of 2-Linoleoylglycerophosphoethanolamine (PE2LINL_HSABCt), EC 3.6.3.1
   ATP [cytosol] + H2O [cytosol] + 2-Linoleoylglycerophosphoethanolamine [cytosol] => ADP [cytosol] + H+ [cytosol] + Pi [cytosol] + 2-Linoleoylglycerophosphoethanolamine [extracellular]
   Genes: atp11c or atp11a or LOC105016621
   Evidence: PMID 25947375

3796. Transport of 2-Linoleoylglycerophosphoethanolamine, Vescicular (PE2LINL_HSt1e), EC 3.6.3.44, 3.6.3.1
   2-Linoleoylglycerophosphoethanolamine [extracellular] => 2-Linoleoylglycerophosphoethanolamine [cytosol]
   Evidence: PMID 10856719

3797. Transport of 1-Arachidonoyl-Sn-Glycero-3-Phosphoethanolamine (PEAR_HSABCt), EC 3.6.3.1
   ATP [cytosol] + H2O [cytosol] + 1-Arachidonoyl-Sn-Glycero-3-Phosphoethanolamine [cytosol] => ADP [cytosol] + H+ [cytosol] + Pi [cytosol] + 1-Arachidonoyl-Sn-Glycero-3-Phosphoethanolamine [extracellular]
   Genes: atp11c or atp11a or LOC105016621
   Evidence: PMID 25947375

3798. Transport of 1-Arachidonoyl-Sn-Glycero-3-Phosphoethanolamine, Vescicular (PEAR_HSt1e), EC 3.6.3.44, 3.6.3.1
   1-Arachidonoyl-Sn-Glycero-3-Phosphoethanolamine [extracellular] => 1-Arachidonoyl-Sn-Glycero-3-Phosphoethanolamine [cytosol]
   Evidence: PMID 10856719

3799. Transport of 1-Dihomo-Linolenoylglycerophosphoethanolamine (20:3, Delta 8, 11, 14) (PEDH203_HSABCt), EC 3.6.3.1
   ATP [cytosol] + H2O [cytosol] + 1-Dihomo-Linolenoylglycerophosphoethanolamine (20:3, Delta 8, 11, 14) [cytosol] => ADP [cytosol] + H+ [cytosol] + Pi [cytosol] + 1-Dihomo-Linolenoylglycerophosphoethanolamine (20:3, Delta 8, 11, 14) [extracellular]
   Genes: atp11c or atp11a or LOC105016621
   Evidence: PMID 25947375

3800. Transport of 1-Dihomo-Linolenoylglycerophosphoethanolamine (20:3, Delta 8, 11, 14), Vescicular (PEDH203_HSt1e), EC 3.6.3.44, 3.6.3.1
   1-Dihomo-Linolenoylglycerophosphoethanolamine (20:3, Delta 8, 11, 14) [extracellular] => 1-Dihomo-Linolenoylglycerophosphoethanolamine (20:3, Delta 8, 11, 14) [cytosol]
   Evidence: PMID 10856719

3801. Transport of 1-Linoleoylglycerophosphoethanolamine (Delta 9, 12) (PELINL_HSABCt), EC 3.6.3.1
   ATP [cytosol] + H2O [cytosol] + 1-Linoleoylglycerophosphoethanolamine (Delta 9,12) [cytosol] => ADP [cytosol] + H+ [cytosol] + Pi [cytosol] + 1-Linoleoylglycerophosphoethanolamine (Delta 9,12) [extracellular]
   Genes: atp11c or atp11a or LOC105016621
   Evidence: PMID 25947375

3802. Transport of 1-Linoleoylglycerophosphoethanolamine (Delta 9, 12), Vescicular (PELINL_HSt1e), EC 3.6.3.44, 3.6.3.1
   1-Linoleoylglycerophosphoethanolamine (Delta 9,12) [extracellular] => 1-Linoleoylglycerophosphoethanolamine (Delta 9,12) [cytosol]
   Evidence: PMID 10856719

3803. Transport of 1-Palmitoylglycerophosphoethanolamine (PELPALM_HSABCt), EC 3.6.3.1
   ATP [cytosol] + H2O [cytosol] + 1-Palmitoylglycerophosphoethanolamine [cytosol] => ADP [cytosol] + H+ [cytosol] + Pi [cytosol] + 1-Palmitoylglycerophosphoethanolamine [extracellular]
   Genes: atp11c or atp11a or LOC105016621
   Evidence: PMID 25947375

3804. Transport of 1-Palmitoylglycerophosphoethanolamine, Vescicular (PELPALM_HSt1e), EC 3.6.3.1
   1-Palmitoylglycerophosphoethanolamine [extracellular] => 1-Palmitoylglycerophosphoethanolamine [cytosol]
   Evidence: PMID 10856719

3805. Transport of 1-Oleoylglycerophosphoethanolamine (Delta 9) (PEOLE_HSABCt), EC 3.6.3.1
   ATP [cytosol] + H2O [cytosol] + 1-Oleoylglycerophosphoethanolamine (Delta 9) [cytosol] => ADP [cytosol] + H+ [cytosol] + Pi [cytosol] + 1-Oleoylglycerophosphoethanolamine (Delta 9) [extracellular]
   Genes: atp11c or atp11a or LOC105016621
   Evidence: PMID 25947375

3806. Transport of 1-Oleoylglycerophosphoethanolamine (Delta 9), Vescicular (PEOLE_HSt1e), EC 3.6.3.1
   1-Oleoylglycerophosphoethanolamine (Delta 9) [extracellular] => 1-Oleoylglycerophosphoethanolamine (Delta 9) [cytosol]
   Evidence: PMID 10856719

3807. Transport of 1-Palmitoylglycerophosphocholine (PEPALM_HSASBCt), EC 3.6.3.44, 3.6.3.1
   ATP [cytosol] + H2O [cytosol] + 1-Palmitoylglycerophosphocholine [cytosol] => ADP [cytosol] + H+ [cytosol] + Pi [cytosol] + 1-Palmitoylglycerophosphocholine [extracellular]
   Genes: atp8b5b or atp10a or ENSELUG00000010398 or atp8b1 or LOC105021086 or abca1b
   Evidence: PMID 9070263, 11355874, 25947375

3808. Transport of 1-Palmitoylglycerophosphocholine, Vescicular (PEPALM_HSt1e), EC 3.6.3.44, 3.6.3.1
   1-Palmitoylglycerophosphocholine [extracellular] => 1-Palmitoylglycerophosphocholine [cytosol]
   Evidence: PMID 10856719

3809. Transport of 1-Stearoylglycerophosphoethanolamine (PESTE_HSABCt), EC 3.6.3.1
   ATP [cytosol] + H2O [cytosol] + 1-Stearoylglycerophosphoethanolamine [cytosol] => ADP [cytosol] + H+ [cytosol] + Pi [cytosol] + 1-Stearoylglycerophosphoethanolamine [extracellular]
   Genes: atp11c or atp11a or LOC105016621
   Evidence: PMID 25947375

3810. Transport of 1-Stearoylglycerophosphoethanolamine, Vescicular (PESTE_HSt1e), EC 3.6.3.1
   1-Stearoylglycerophosphoethanolamine [extracellular] => 1-Stearoylglycerophosphoethanolamine [cytosol]
   Evidence: PMID 10856719

3811. Transport of Sphingomyelin (D18:0/24:1) (SPHMYLN180241_hs_SECt)
   Sm (D18:0/24:1), Sphingomyelin [cytosol] => Sm (D18:0/24:1), Sphingomyelin [extracellular]

3812. Transport of Sphingomyelin (D18:0/24:1) Vescicular Transport (SPHMYLN180241_hs_t1), EC 3.6.3.1
   Sm (D18:0/24:1), Sphingomyelin [extracellular] => Sm (D18:0/24:1), Sphingomyelin [cytosol]
   Evidence: PMID 11581500, 10856719

3813. Transport of Sphingomyelin (D18:0/24:1), Active Transport (SPHMYLN180241_hs_ATPt), EC 3.6.3.44
   ATP [cytosol] + H2O [cytosol] + Sm (D18:0/24:1), Sphingomyelin [cytosol] => ADP [cytosol] + H+ [cytosol] + Pi [cytosol] + Sm (D18:0/24:1), Sphingomyelin [extracellular]
   Genes: abcc1

3814. Transport of Sphingomyelin (D18:1/14:0) (SPHMYLN18114_hs_SECt)
   Sm (D18:1/14:0), Sphingomyelin [cytosol] => Sm (D18:1/14:0), Sphingomyelin [extracellular]

3815. Transport of Sphingomyelin (D18:1/14:0), Vescicular Transport (SPHMYLN18114_hs_t1), EC 3.6.3.1
   Sm (D18:1/14:0), Sphingomyelin [extracellular] => Sm (D18:1/14:0), Sphingomyelin [cytosol]
   Evidence: PMID 11581500, 10856719

3816. Transport of Sphingomyelin (D18:1/14:0), Active Transport (SPHMYLN18114_hs_ATPt), EC 3.6.3.44
   ATP [cytosol] + H2O [cytosol] + Sm (D18:1/14:0), Sphingomyelin [cytosol] => ADP [cytosol] + H+ [cytosol] + Pi [cytosol] + Sm (D18:1/14:0), Sphingomyelin [extracellular]
   Genes: abcc1

3817. Transport of Sphingomyelin (D18:1/15:0) (SPHMYLN18115_hs_SECt)
   Sm (D18:1/15:0), Sphingomyelin [cytosol] => Sm (D18:1/15:0), Sphingomyelin [extracellular]

3818. Transport of Sphingomyelin (D18:1/15:0), Vescicular Transport (SPHMYLN18115_hs_t1), EC 3.6.3.1
   Sm (D18:1/15:0), Sphingomyelin [extracellular] => Sm (D18:1/15:0), Sphingomyelin [cytosol]
   Evidence: PMID 11581500, 10856719

3819. Transport of Sphingomyelin (D18:1/15:0), Active Transport (SPHMYLN18115_hs_ATPt), EC 3.6.3.44
   ATP [cytosol] + H2O [cytosol] + Sm (D18:1/15:0), Sphingomyelin [cytosol] => ADP [cytosol] + H+ [cytosol] + Pi [cytosol] + Sm (D18:1/15:0), Sphingomyelin [extracellular]
   Genes: abcc1

3820. Transport of Sphingomyelin (D18:1/16:0) (SPHMYLN18116_hs_SECt)
   Sm (D18:1/16:0), Sphingomyelin [cytosol] => Sm (D18:1/16:0), Sphingomyelin [extracellular]

3821. Transport of Sphingomyelin (D18:1/16:0), Vescicular Transport (SPHMYLN18116_hs_t1), EC 3.6.3.1
   Sm (D18:1/16:0), Sphingomyelin [extracellular] => Sm (D18:1/16:0), Sphingomyelin [cytosol]
   Evidence: PMID 11581500, 10856719

3822. Transport of Sphingomyelin (D18:1/16:0), Active Transport (SPHMYLN18116_hs_ATPt), EC 3.6.3.44
   ATP [cytosol] + H2O [cytosol] + Sm (D18:1/16:0), Sphingomyelin [cytosol] => ADP [cytosol] + H+ [cytosol] + Pi [cytosol] + Sm (D18:1/16:0), Sphingomyelin [extracellular]
   Genes: abcc1

3823. Transport of Sphingomyelin (D18:1/16:1) (SPHMYLN181161_hs_SECt)
   Sm (D18:1/16:1), Sphingomyelin [cytosol] => Sm (D18:1/16:1), Sphingomyelin [extracellular]

3824. Transport of Sphingomyelin (D18:1/16:1), Vescicular Transport (SPHMYLN181161_hs_t1), EC 3.6.3.1
   Sm (D18:1/16:1), Sphingomyelin [extracellular] => Sm (D18:1/16:1), Sphingomyelin [cytosol]
   Evidence: PMID 11581500, 10856719

3825. Transport of Sphingomyelin (D18:1/16:1), Active Transport (SPHMYLN181161_hs_ATPt), EC 3.6.3.44
   ATP [cytosol] + H2O [cytosol] + Sm (D18:1/16:1), Sphingomyelin [cytosol] => ADP [cytosol] + H+ [cytosol] + Pi [cytosol] + Sm (D18:1/16:1), Sphingomyelin [extracellular]
   Genes: abcc1

3826. Transport of Sphingomyelin (D18:1/17:0) (SPHMYLN18117_hs_SECt), EC 2.3.1.13
   Sm (D18:1/17:0), Sphingomyelin [cytosol] => Sm (D18:1/17:0), Sphingomyelin [extracellular]

3827. Transport of Sphingomyelin (D18:1/17:0), Vescicular (SPHMYLN18117_hs_t1), EC 3.6.3.1
   Sm (D18:1/17:0), Sphingomyelin [extracellular] => Sm (D18:1/17:0), Sphingomyelin [cytosol]
   Evidence: PMID 11581500, 10856719

3828. Transport of Sphingomyelin (D18:1/17:0), Active (SPHMYLN18117_hs_ATPt), EC 3.6.3.44
   ATP [cytosol] + H2O [cytosol] + Sm (D18:1/17:0), Sphingomyelin [cytosol] => ADP [cytosol] + H+ [cytosol] + Pi [cytosol] + Sm (D18:1/17:0), Sphingomyelin [extracellular]
   Genes: abcc1

3829. Transport of Sphingomyelin (D18:1/18:0) (SPHMYLN18118_hs_SECt)
   Sm (D18:1/18:0), Sphingomyelin [cytosol] => Sm (D18:1/18:0), Sphingomyelin [extracellular]

3830. Transport of Sphingomyelin (D18:1/18:0), Vescicular (SPHMYLN18118_hs_t1)
   Sm (D18:1/18:0), Sphingomyelin [extracellular] => Sm (D18:1/18:0), Sphingomyelin [cytosol]
   Evidence: PMID 11581500, 10856719

3831. Transport of Sphingomyelin (D18:1/18:0), Active (SPHMYLN18118_hs_ATPt), EC 3.6.3.44
   ATP [cytosol] + H2O [cytosol] + Sm (D18:1/18:0), Sphingomyelin [cytosol] => ADP [cytosol] + H+ [cytosol] + Pi [cytosol] + Sm (D18:1/18:0), Sphingomyelin [extracellular]
   Genes: abcc1

3832. Transport of Sphingomyelin (D18:1/18:1) (SPHMYLN181181_hs_SECt)
   Sm (D18:1/18:1), Sphingomyelin [cytosol] => Sm (D18:1/18:1), Sphingomyelin [extracellular]

3833. Transport of Sphingomyelin (D18:1/18:1), Vescicular (SPHMYLN181181_hs_t1)
   Sm (D18:1/18:1), Sphingomyelin [extracellular] => Sm (D18:1/18:1), Sphingomyelin [cytosol]
   Evidence: PMID 11581500, 10856719

3834. Transport of Sphingomyelin (D18:1/18:1), Active (SPHMYLN181181_hs_ATPt), EC 3.6.3.44
   ATP [cytosol] + H2O [cytosol] + Sm (D18:1/18:1), Sphingomyelin [cytosol] => ADP [cytosol] + H+ [cytosol] + Pi [cytosol] + Sm (D18:1/18:1), Sphingomyelin [extracellular]
   Genes: abcc1

3835. Transport of Sphingomyelin (D18:1/20:0) (SPHMYLN18120_hs_SECt)
   Sm (D18:1/20:0), Sphingomyelin [cytosol] => Sm (D18:1/20:0), Sphingomyelin [extracellular]

3836. Transport of Sphingomyelin (D18:1/20:0), Vescicular (SPHMYLN18120_hs_t1)
   Sm (D18:1/20:0), Sphingomyelin [extracellular] => Sm (D18:1/20:0), Sphingomyelin [cytosol]
   Evidence: PMID 11581500, 10856719

3837. Transport of Sphingomyelin (D18:1/20:0), Active (SPHMYLN18120_hs_ATPt), EC 3.6.3.44
   ATP [cytosol] + H2O [cytosol] + Sm (D18:1/20:0), Sphingomyelin [cytosol] => ADP [cytosol] + H+ [cytosol] + Pi [cytosol] + Sm (D18:1/20:0), Sphingomyelin [extracellular]
   Genes: abcc1

3838. Transport of Sphingomyelin (D18:1/20:1) (SPHMYLN181201_hs_SECt)
   Sm (D18:1/20:1), Sphingomyelin [cytosol] => Sm (D18:1/20:1), Sphingomyelin [extracellular]

3839. Transport of Sphingomyelin (D18:1/20:1), Vescicular (SPHMYLN181201_hs_t1)
   Sm (D18:1/20:1), Sphingomyelin [extracellular] => Sm (D18:1/20:1), Sphingomyelin [cytosol]
   Evidence: PMID 11581500, 10856719

3840. Transport of Sphingomyelin (D18:1/20:1), Active (SPHMYLN181201_hs_ATPt), EC 3.6.3.44
   ATP [cytosol] + H2O [cytosol] + Sm (D18:1/20:1), Sphingomyelin [cytosol] => ADP [cytosol] + H+ [cytosol] + Pi [cytosol] + Sm (D18:1/20:1), Sphingomyelin [extracellular]
   Genes: abcc1

3841. Transport of Sphingomyelin (D18:1/21:0) (SPHMYLN18121_hs_SECt)
   Sm (D18:1/21:0), Sphingomyelin [cytosol] => Sm (D18:1/21:0), Sphingomyelin [extracellular]

3842. Transport of Sphingomyelin (D18:1/21:0), Vescicular (SPHMYLN18121_hs_t1)
   Sm (D18:1/21:0), Sphingomyelin [extracellular] => Sm (D18:1/21:0), Sphingomyelin [cytosol]
   Evidence: PMID 11581500, 10856719

3843. Transport of Sphingomyelin (D18:1/21:0), Active (SPHMYLN18121_hs_ATPt), EC 3.6.3.44
   ATP [cytosol] + H2O [cytosol] + Sm (D18:1/21:0), Sphingomyelin [cytosol] => ADP [cytosol] + H+ [cytosol] + Pi [cytosol] + Sm (D18:1/21:0), Sphingomyelin [extracellular]
   Genes: abcc1

3844. Transport of Sphingomyelin (D18:1/22:0) (SPHMYLN18122_hs_SECt)
   Sm (D18:1/22:0), Sphingomyelin [cytosol] => Sm (D18:1/22:0), Sphingomyelin [extracellular]

3845. Transport of Sphingomyelin (D18:1/22:0), Vescicular Transport (SPHMYLN18122_hs_t1)
   Sm (D18:1/22:0), Sphingomyelin [extracellular] => Sm (D18:1/22:0), Sphingomyelin [cytosol]
   Evidence: PMID 11581500, 10856719

3846. Transport of Sphingomyelin (D18:1/22:0), Active Transport (SPHMYLN18122_hs_ATPt), EC 3.6.3.44
   ATP [cytosol] + H2O [cytosol] + Sm (D18:1/22:0), Sphingomyelin [cytosol] => ADP [cytosol] + H+ [cytosol] + Pi [cytosol] + Sm (D18:1/22:0), Sphingomyelin [extracellular]
   Genes: abcc1

3847. Transport of Sphingomyelin (D18:1/22:1) (SPHMYLN181221_hs_SECt), EC 2.3.1.13
   Sm (D18:1/22:1), Sphingomyelin [cytosol] => Sm (D18:1/22:1), Sphingomyelin [extracellular]

3848. Transport of Sphingomyelin (D18:1/22:1), Vescicular (SPHMYLN181221_hs_t1)
   Sm (D18:1/22:1), Sphingomyelin [extracellular] => Sm (D18:1/22:1), Sphingomyelin [cytosol]
   Evidence: PMID 11581500, 10856719

3849. Transport of Sphingomyelin (D18:1/22:1), Active (SPHMYLN181221_hs_ATPt), EC 3.6.3.44
   ATP [cytosol] + H2O [cytosol] + Sm (D18:1/22:1), Sphingomyelin [cytosol] => ADP [cytosol] + H+ [cytosol] + Pi [cytosol] + Sm (D18:1/22:1), Sphingomyelin [extracellular]
   Genes: abcc1

3850. Transport of Sphingomyelin (D18:1/23:0) (SPHMYLN18123_hs_SECt)
   Sm (D18:1/23:0), Sphingomyelin [cytosol] => Sm (D18:1/23:0), Sphingomyelin [extracellular]

3851. Transport of Sphingomyelin (D18:1/23:0), Vescicular (SPHMYLN18123_hs_t1)
   Sm (D18:1/23:0), Sphingomyelin [extracellular] => Sm (D18:1/23:0), Sphingomyelin [cytosol]
   Evidence: PMID 11581500, 10856719

3852. Transport of Sphingomyelin (D18:1/23:0), Active (SPHMYLN18123_hs_ATPt), EC 3.6.3.44
   ATP [cytosol] + H2O [cytosol] + Sm (D18:1/23:0), Sphingomyelin [cytosol] => ADP [cytosol] + H+ [cytosol] + Pi [cytosol] + Sm (D18:1/23:0), Sphingomyelin [extracellular]
   Genes: abcc1

3853. Transport of Sphingomyelin (D18:0/24:0) (SPHMYLN1824_hs_SECt)
   Sm (D18:0/24:0), Sphingomyelin [cytosol] => Sm (D18:0/24:0), Sphingomyelin [extracellular]

3854. Transport of Sphingomyelin (D18:0/24:0), Vescicular Transport (SPHMYLN1824_hs_t1)
   Sm (D18:0/24:0), Sphingomyelin [extracellular] => Sm (D18:0/24:0), Sphingomyelin [cytosol]
   Evidence: PMID 11581500, 10856719

3855. Transport of Sphingomyelin (D18:0/24:0), Active Transport (SPHMYLN1824_hs_ATPt), EC 3.6.3.44
   ATP [cytosol] + H2O [cytosol] + Sm (D18:0/24:0), Sphingomyelin [cytosol] => ADP [cytosol] + H+ [cytosol] + Pi [cytosol] + Sm (D18:0/24:0), Sphingomyelin [extracellular]
   Genes: abcc1

3856. Transport of Sphingomyelin (D18:0/25:0) (SPHMYLN1825_hs_SECt)
   Sm (D18:0/25:0), Sphingomyelin [cytosol] => Sm (D18:0/25:0), Sphingomyelin [extracellular]

3857. Transport of Sphingomyelin (D18:0/25:0), Vescicular Transport (SPHMYLN1825_hs_t1)
   Sm (D18:0/25:0), Sphingomyelin [extracellular] => Sm (D18:0/25:0), Sphingomyelin [cytosol]
   Evidence: PMID 11581500, 10856719

3858. Transport of Sphingomyelin (D18:0/25:0), Active Transport (SPHMYLN1825_hs_ATPt), EC 3.6.3.44
   ATP [cytosol] + H2O [cytosol] + Sm (D18:0/25:0), Sphingomyelin [cytosol] => ADP [cytosol] + H+ [cytosol] + Pi [cytosol] + Sm (D18:0/25:0), Sphingomyelin [extracellular]
   Genes: abcc1

3859. Transport of 2-Hydroxy-Isocaproate, Extracellular, Uptake (2HXIC_Lt1e), EC 3.6.3.44
   2-Hydroxy-Isocaproate [extracellular] => 2-Hydroxy-Isocaproate [cytosol]

3860. Transport of 2-Hydroxy-Isocaproate, Extracellular, Secretion (2HXIC_Lt2e)
   2-Hydroxy-Isocaproate [cytosol] => 2-Hydroxy-Isocaproate [extracellular]

3861. Facilitated Diffusion via Aquaporin into Extracellular Space (MMAt2e), EC 3.6.3.44
   methylamine [cytosol] <=> methylamine [extracellular]
   Genes: ENSELUG00000006113 or aqp8a.1
   Evidence: PMID 15948717

3862. Transport via Proton Antiport (Ammonium Transporter Rh Type C Or Type B) into Extracellular Space (MMAte)
   H+ [cytosol] + methylamine [extracellular] <=> H+ [extracellular] + methylamine [cytosol]
   Genes: LOC105018413 or LOC105016062 or rhbg or LOC105022536

3863. Uptake via Octn2 Transporter into Extracellular Space (HDD2CRNte2)
   Na+ [extracellular] + hexadecenoylcarnitine(9) [extracellular] => hexadecenoylcarnitine(9) [cytosol] + Na+ [cytosol]
   Genes: si:dkey-119m7.4 or si:dkey-166k12.1 or oatx or slc1a5 or slc22a4
   Evidence: PMID 9685390, 11306651

3864. Passive Diffusion into Extracellular Space (HDD2CRNte)
   hexadecenoylcarnitine(9) [cytosol] <=> hexadecenoylcarnitine(9) [extracellular]
   Evidence: PMID 26037250

3865. Transport As Vitamin D (1A25DHVITD3te)
   calcitriol [extracellular] => calcitriol [cytosol]
   Genes: cd36 or npc1l1 or LOC105015232

3866. Assumed Passive Diffusion into Extracellular Space (1A25DHVITD3t2e)
   calcitriol [cytosol] => calcitriol [extracellular]

3867. Transport of Apo B, Extracellular (HC00005te)
   apoB100 [cytosol] => apoB100 [extracellular]

3868. Transport of Apo B, Extracellular (HC00005t1e)
   apoB100 [extracellular] => apoB100 [cytosol]

3869. Transport of Apo C1, Extracellular (HC00006te)
   apoC1 [cytosol] => apoC1 [extracellular]

3870. Transport of Apo C1, Extracellular (HC00006t1e)
   apoC1 [extracellular] => apoC1 [cytosol]

3871. Transport of Apo C2, Extracellular (HC00007te)
   apoC2 [cytosol] => apoC2 [extracellular]

3872. Transport of Apo C2, Extracellular (HC00007t1e)
   apoC2 [extracellular] => apoC2 [cytosol]

3873. Transport of Apo C3, Extracellular (HC00008te)
   apoC3 [cytosol] => apoC3 [extracellular]

3874. Transport of Apo C3, Extracellular (HC00008t1e)
   apoC3 [extracellular] => apoC3 [cytosol]

3875. Transport of Apo E, Extracellular (HC00009te)
   apoE [cytosol] => apoE [extracellular]

3876. Transport of Apo E, Extracellular (HC00009t1e)
   apoE [extracellular] => apoE [cytosol]

3877. 12-Dehydrocholic acid ABC bile acid transporter (12DHCHOLabc)
   ATP [cytosol] + H2O [cytosol] + 12-Dehydrocholic acid; 12-Oxodeoxycholic acid; 12oxo-3alpha,7alpha-Dihydroxy-5beta-cholan-24-oic acid [cytosol] => ADP [cytosol] + H+ [cytosol] + Pi [cytosol] + 12-Dehydrocholic acid; 12-Oxodeoxycholic acid; 12oxo-3alpha,7alpha-Dihydroxy-5beta-cholan-24-oic acid [extracellular]
   Genes: LOC105024743 or abcb11b or abcc4
   Evidence: PMID 25210150, 26579438, 23506869

3878. 12-Dehydrocholic acid transport via sodium cotransport (12DHCHOLt2)
   2 Na+ [extracellular] + 12-Dehydrocholic acid; 12-Oxodeoxycholic acid; 12oxo-3alpha,7alpha-Dihydroxy-5beta-cholan-24-oic acid [extracellular] => 2 Na+ [cytosol] + 12-Dehydrocholic acid; 12-Oxodeoxycholic acid; 12oxo-3alpha,7alpha-Dihydroxy-5beta-cholan-24-oic acid [cytosol]
   Genes: ENSELUG00000001304 or LOC105028615 or LOC105028617 or slc10a1
   Evidence: PMID 25210150, 26579438

3879. 3-Dehydrochenodeoxycholic acid ABC bile acid transporter (3DHCDCHOLabc)
   ATP [cytosol] + H2O [cytosol] + 3-Dehydrochenodeoxychollyc acid; 7oxo-3alpha-hydroxy-5beta-cholan-24-oic acid [cytosol] => ADP [cytosol] + H+ [cytosol] + Pi [cytosol] + 3-Dehydrochenodeoxychollyc acid; 7oxo-3alpha-hydroxy-5beta-cholan-24-oic acid [extracellular]
   Genes: LOC105024743 or abcb11b or abcc4
   Evidence: PMID 25210150, 26579438, 23506869

3880. 3-Dehydrochenodeoxycholic acid transport via sodium cotransport (3DHCDCHOLt2)
   2 Na+ [extracellular] + 3-Dehydrochenodeoxychollyc acid; 7oxo-3alpha-hydroxy-5beta-cholan-24-oic acid [extracellular] => 2 Na+ [cytosol] + 3-Dehydrochenodeoxychollyc acid; 7oxo-3alpha-hydroxy-5beta-cholan-24-oic acid [cytosol]
   Genes: ENSELUG00000001304 or LOC105028615 or LOC105028617 or slc10a1
   Evidence: PMID 25210150, 26579438

3881. 3-Dehydrocholic acid  ABC bile acid transporter (3DHCHOLabc)
   ATP [cytosol] + H2O [cytosol] + 3-Dehydrocholic acid; 3oxo-7alpha,12alpha-Dihydroxy-5beta-cholan-24-oic acid [cytosol] => ADP [cytosol] + H+ [cytosol] + Pi [cytosol] + 3-Dehydrocholic acid; 3oxo-7alpha,12alpha-Dihydroxy-5beta-cholan-24-oic acid [extracellular]
   Genes: LOC105024743 or abcb11b or abcc4
   Evidence: PMID 25210150, 26579438, 23506869

3882. 3-Dehydrocholic acid  transport via sodium cotransport (3DHCHOLt2)
   2 Na+ [extracellular] + 3-Dehydrocholic acid; 3oxo-7alpha,12alpha-Dihydroxy-5beta-cholan-24-oic acid [extracellular] => 2 Na+ [cytosol] + 3-Dehydrocholic acid; 3oxo-7alpha,12alpha-Dihydroxy-5beta-cholan-24-oic acid [cytosol]
   Genes: ENSELUG00000001304 or LOC105028615 or LOC105028617 or slc10a1
   Evidence: PMID 25210150, 26579438

3883. 3-dehydro-deoxycholic acid ABC bile acid transporter (3DHDCAabc)
   ATP [cytosol] + H2O [cytosol] + 3-dehydro-Deoxycholate [cytosol] => ADP [cytosol] + H+ [cytosol] + Pi [cytosol] + 3-dehydro-Deoxycholate [extracellular]
   Genes: abcb11b
   Evidence: PMID 25210150, 26579438

3884. 3-dehydro-deoxycholic acid transport via sodium cotransport (3DHDCAt2)
   2 Na+ [extracellular] + 3-dehydro-Deoxycholate [extracellular] => 2 Na+ [cytosol] + 3-dehydro-Deoxycholate [cytosol]
   Genes: ENSELUG00000001304 or LOC105028615 or LOC105028617 or slc10a1
   Evidence: PMID 25210150, 26579438

3885. 3-dehydro-lithocholic acid ABC bile acid transporter (3DHLCAabc)
   ATP [cytosol] + H2O [cytosol] + 3-dehydro-Lithocholate [cytosol] => ADP [cytosol] + H+ [cytosol] + Pi [cytosol] + 3-dehydro-Lithocholate [extracellular]
   Genes: abcb11b
   Evidence: PMID 25210150, 26579438

3886. 3-dehydro-lithocholic acid transport via sodium cotransport (3DHLCAt2)
   2 Na+ [extracellular] + 3-dehydro-Lithocholate [extracellular] => 2 Na+ [cytosol] + 3-dehydro-Lithocholate [cytosol]
   Genes: ENSELUG00000001304 or LOC105028615 or LOC105028617 or slc10a1
   Evidence: PMID 25210150, 26579438

3887. 7-Dehydrochenodeoxycholic acid ABC bile acid transporter (7DHCDCHOLabc)
   ATP [cytosol] + H2O [cytosol] + 7-Dehydrochenodeoxycholic acid; 7oxo-3alpha-hydroxy-5beta-cholan-24-oic acid [cytosol] => ADP [cytosol] + H+ [cytosol] + Pi [cytosol] + 7-Dehydrochenodeoxycholic acid; 7oxo-3alpha-hydroxy-5beta-cholan-24-oic acid [extracellular]
   Genes: LOC105024743 or abcb11b or abcc4
   Evidence: PMID 25210150, 26579438, 23506869

3888. 7-Dehydrochenodeoxycholic acid transport via sodium cotransport (7DHCDCHOLt2)
   2 Na+ [extracellular] + 7-Dehydrochenodeoxycholic acid; 7oxo-3alpha-hydroxy-5beta-cholan-24-oic acid [extracellular] => 2 Na+ [cytosol] + 7-Dehydrochenodeoxycholic acid; 7oxo-3alpha-hydroxy-5beta-cholan-24-oic acid [cytosol]
   Genes: ENSELUG00000001304 or LOC105028615 or LOC105028617 or slc10a1
   Evidence: PMID 25210150, 26579438

3889. 7-Dehydrocholic acid ABC bile acid transporter (7DHCHOLabc)
   ATP [cytosol] + H2O [cytosol] + 7-Dehydrocholic acid; 7-Oxodeoxycholic acid; 7oxo-3alpha,12alpha-Dihydroxy-5beta-cholan-24-oic acid [cytosol] => ADP [cytosol] + H+ [cytosol] + Pi [cytosol] + 7-Dehydrocholic acid; 7-Oxodeoxycholic acid; 7oxo-3alpha,12alpha-Dihydroxy-5beta-cholan-24-oic acid [extracellular]
   Genes: LOC105024743 or abcb11b or abcc4
   Evidence: PMID 25210150, 26579438, 23506869

3890. 7-Dehydrocholic acid transport via sodium cotransport (7DHCHOLt2)
   2 Na+ [extracellular] + 7-Dehydrocholic acid; 7-Oxodeoxycholic acid; 7oxo-3alpha,12alpha-Dihydroxy-5beta-cholan-24-oic acid [extracellular] => 2 Na+ [cytosol] + 7-Dehydrocholic acid; 7-Oxodeoxycholic acid; 7oxo-3alpha,12alpha-Dihydroxy-5beta-cholan-24-oic acid [cytosol]
   Genes: ENSELUG00000001304 or LOC105028615 or LOC105028617 or slc10a1
   Evidence: PMID 25210150, 26579438

3891. Coprostanol ABC bile acid transporter (COPROSTabc)
   ATP [cytosol] + H2O [cytosol] + Coprostanol [cytosol] => ADP [cytosol] + H+ [cytosol] + Pi [cytosol] + Coprostanol [extracellular]
   Genes: LOC105024743 or abcb11b or abcc4
   Evidence: PMID 25210150, 26579438, 23506869

3892. Coprostanol transport via sodium cotransport (COPROSTt2)
   2 Na+ [extracellular] + Coprostanol [extracellular] => 2 Na+ [cytosol] + Coprostanol [cytosol]
   Genes: ENSELUG00000001304 or LOC105028615 or LOC105028617 or slc10a1
   Evidence: PMID 25210150, 26579438

3893. hyocholic acid ABC bile acid transporter (HYOCHOLabc)
   ATP [cytosol] + H2O [cytosol] + Hyocholic acid; gamma-Muricholate [cytosol] => ADP [cytosol] + H+ [cytosol] + Pi [cytosol] + Hyocholic acid; gamma-Muricholate [extracellular]
   Genes: abcb11b
   Evidence: PMID 25210150, 26579438

3894. hyocholic acid transport via sodium cotransport (HYOCHOLt2)
   2 Na+ [extracellular] + Hyocholic acid; gamma-Muricholate [extracellular] => 2 Na+ [cytosol] + Hyocholic acid; gamma-Muricholate [cytosol]
   Genes: ENSELUG00000001304 or LOC105028615 or LOC105028617 or slc10a1
   Evidence: PMID 25210150, 26579438

3895. Bile salt transport (hyocholic acid) (HYOCHOLtr)
   Hyocholic acid; gamma-Muricholate [cytosol] <=> Hyocholic acid; gamma-Muricholate [endoplasmic reticulum]
   Evidence: PMID 15975683

3896. Isochenodeoxycholic acid ABC bile acid transporter (ICDCHOLabc)
   ATP [cytosol] + H2O [cytosol] + Isochenodeoxycholic acid; 3beta,7alpha-Dihydroxy-5beta-cholanic acid [cytosol] => ADP [cytosol] + H+ [cytosol] + Pi [cytosol] + Isochenodeoxycholic acid; 3beta,7alpha-Dihydroxy-5beta-cholanic acid [extracellular]
   Genes: LOC105024743 or abcb11b or abcc4
   Evidence: PMID 25210150, 26579438, 23506869

3897. Isochenodeoxycholic acid transport via sodium cotransport (ICDCHOLt2)
   2 Na+ [extracellular] + Isochenodeoxycholic acid; 3beta,7alpha-Dihydroxy-5beta-cholanic acid [extracellular] => 2 Na+ [cytosol] + Isochenodeoxycholic acid; 3beta,7alpha-Dihydroxy-5beta-cholanic acid [cytosol]
   Genes: ENSELUG00000001304 or LOC105028615 or LOC105028617 or slc10a1
   Evidence: PMID 25210150, 26579438

3898. Isocholic acid ABC bile acid transporter (ISOCHOLabc)
   ATP [cytosol] + H2O [cytosol] + Isochenodeoxycholic acid; 3beta,7alpha,12alpha-Trihydroxy-5beta-cholanic acid [cytosol] => ADP [cytosol] + H+ [cytosol] + Pi [cytosol] + Isochenodeoxycholic acid; 3beta,7alpha,12alpha-Trihydroxy-5beta-cholanic acid [extracellular]
   Genes: LOC105024743 or abcb11b or abcc4
   Evidence: PMID 25210150, 26579438, 23506869

3899. Isocholic acid transport via sodium cotransport (ISOCHOLt2)
   2 Na+ [extracellular] + Isochenodeoxycholic acid; 3beta,7alpha,12alpha-Trihydroxy-5beta-cholanic acid [extracellular] => 2 Na+ [cytosol] + Isochenodeoxycholic acid; 3beta,7alpha,12alpha-Trihydroxy-5beta-cholanic acid [cytosol]
   Genes: ENSELUG00000001304 or LOC105028615 or LOC105028617 or slc10a1
   Evidence: PMID 25210150, 26579438

3900. taurohyocholic acid ABC bile acid transporter (THYOCHOLabc)
   ATP [cytosol] + H2O [cytosol] + Taurohyocholic acid; N-(3alpha,6alpha,7alpha-Trihydroxy-5beta-cholan-24-oyl)taurine [cytosol] => ADP [cytosol] + H+ [cytosol] + Pi [cytosol] + Taurohyocholic acid; N-(3alpha,6alpha,7alpha-Trihydroxy-5beta-cholan-24-oyl)taurine [extracellular]
   Genes: abcb11b
   Evidence: PMID 25210150, 26579438

3901. taurohyocholic acid transport via sodium cotransport (THYOCHOLt2)
   2 Na+ [extracellular] + Taurohyocholic acid; N-(3alpha,6alpha,7alpha-Trihydroxy-5beta-cholan-24-oyl)taurine [extracellular] => 2 Na+ [cytosol] + Taurohyocholic acid; N-(3alpha,6alpha,7alpha-Trihydroxy-5beta-cholan-24-oyl)taurine [cytosol]
   Genes: ENSELUG00000001304 or LOC105028615 or LOC105028617 or slc10a1
   Evidence: PMID 25210150, 26579438

3902. Ursocholic acid ABC bile acid transporter (UCHOLabc)
   ATP [cytosol] + H2O [cytosol] + Ursocholic acid; 3alpha,7beta,12alpha-Trihydroxy-5beta-cholan-24-oic acid; 3alpha,7beta,12alpha-Trihydroxy-5beta-cholanic acid; 7beta-Hydroxyisocholic acid; 7-Epicholic acid [cytosol] => ADP [cytosol] + H+ [cytosol] + Pi [cytosol] + Ursocholic acid; 3alpha,7beta,12alpha-Trihydroxy-5beta-cholan-24-oic acid; 3alpha,7beta,12alpha-Trihydroxy-5beta-cholanic acid; 7beta-Hydroxyisocholic acid; 7-Epicholic acid [extracellular]
   Genes: LOC105024743 or abcb11b or abcc4
   Evidence: PMID 25210150, 26579438, 23506869

3903. Ursocholic acid transport via sodium cotransport (UCHOLt2)
   2 Na+ [extracellular] + Ursocholic acid; 3alpha,7beta,12alpha-Trihydroxy-5beta-cholan-24-oic acid; 3alpha,7beta,12alpha-Trihydroxy-5beta-cholanic acid; 7beta-Hydroxyisocholic acid; 7-Epicholic acid [extracellular] => 2 Na+ [cytosol] + Ursocholic acid; 3alpha,7beta,12alpha-Trihydroxy-5beta-cholan-24-oic acid; 3alpha,7beta,12alpha-Trihydroxy-5beta-cholanic acid; 7beta-Hydroxyisocholic acid; 7-Epicholic acid [cytosol]
   Genes: ENSELUG00000001304 or LOC105028615 or LOC105028617 or slc10a1
   Evidence: PMID 25210150, 26579438

3904. HMR_10082
   ATP [cytosol] + H2O [cytosol] + omega-muricholic acid [cytosol] => ADP [cytosol] + H+ [cytosol] + Pi [cytosol] + omega-muricholic acid [extracellular]
   Genes: abcb11b
   Evidence: PMID 17404808, 19498215

3905. HMR_10118
   2 Na+ [extracellular] + omega-muricholic acid [extracellular] => 2 Na+ [cytosol] + omega-muricholic acid [cytosol]
   Genes: ENSELUG00000001304 or slc10a1
   Evidence: PMID 17404808, 19498215

3906. HMR_10103
   ATP [cytosol] + H2O [cytosol] + hyocholic acid [cytosol] => ADP [cytosol] + H+ [cytosol] + Pi [cytosol] + hyocholic acid [extracellular]
   Genes: abcb11b
   Evidence: PMID 17404808, 19498215

3907. HMR_10119
   2 Na+ [extracellular] + hyocholic acid [extracellular] => 2 Na+ [cytosol] + hyocholic acid [cytosol]
   Genes: ENSELUG00000001304 or slc10a1
   Evidence: PMID 17404808, 19498215

3908. HMR_10110
   ATP [cytosol] + H2O [cytosol] + dehydrocholic acid [cytosol] => ADP [cytosol] + H+ [cytosol] + Pi [cytosol] + dehydrocholic acid [extracellular]
   Genes: abcb11b
   Evidence: PMID 17404808, 19498215

3909. HMR_10120
   2 Na+ [extracellular] + dehydrocholic acid [extracellular] => 2 Na+ [cytosol] + dehydrocholic acid [cytosol]
   Genes: ENSELUG00000001304 or slc10a1
   Evidence: PMID 17404808, 19498215

3910. HMR_10125
   ATP [cytosol] + H2O [cytosol] + tauro-hyodeoxycholic acid [cytosol] => ADP [cytosol] + H+ [cytosol] + Pi [cytosol] + tauro-hyodeoxycholic acid [extracellular]
   Genes: abcb11b
   Evidence: PMID 17404808, 19498215

3911. HMR_10127
   2 Na+ [extracellular] + tauro-hyodeoxycholic acid [extracellular] => 2 Na+ [cytosol] + tauro-hyodeoxycholic acid [cytosol]
   Genes: ENSELUG00000001304 or slc10a1
   Evidence: PMID 17404808, 19498215

Boundary reactions, extracellular, both ways: lathosterol.